Molybdopterin biosynthesis in Pseudovibrio exalbescens

Class: Cofactor biosynthesis. Proteins placed by automatic annotation (unreviewed entries).

Member: molybdopterin synthase (EC 2.8.1.12). Genes: A3843_04045 (A0A1U7JLA7)
  2 [molybdopterin-synthase sulfur-carrier protein]-C-terminal-Gly-aminoethanethioate + cyclic pyranopterin phosphate + H2O = molybdopterin + 2 [molybdopterin-synthase sulfur-carrier protein]-C-terminal Gly-Gly + 2 H(+) [RHEA:26333]
Member: molybdopterin adenylyltransferase (EC 2.7.7.75). Genes: A3843_06945 (A0A1U7JIZ8)
  molybdopterin + ATP + H(+) = adenylyl-molybdopterin + diphosphate [RHEA:31331]
Member: molybdopterin molybdotransferase (EC 2.10.1.1). Genes: A3843_00905 (A0A1U7JC09), A3843_12875 (A0A1U7JFR0)
  adenylyl-molybdopterin + molybdate = Mo-molybdopterin + AMP + H(+) [RHEA:35047]
Member: GTP 3',8-cyclase (EC 4.1.99.22). Genes: moaA (A3843_15515, A0A1U7JEL6), moaA (A3843_11310, A0A1U7JGI3)
  GTP + AH2 + S-adenosyl-L-methionine = (8S)-3',8-cyclo-7,8-dihydroguanosine 5'-triphosphate + 5'-deoxyadenosine + L-methionine + A + H(+) [RHEA:49576]
Member: cyclic pyranopterin monophosphate synthase (EC 4.6.1.17). Genes: moaC (A3843_12870, A0A1U7JFN4)
  (8S)-3',8-cyclo-7,8-dihydroguanosine 5'-triphosphate = cyclic pyranopterin phosphate + diphosphate [RHEA:49580]
